Nicotinate and nicotinamide metabolism - Marichromatium purpuratum
KEGG pathway mpur00760
Organism: Marichromatium purpuratum (Prokaryotes > Bacteria > other Gammaproteobacteria > Marichromatium)
Projected from a reference pathway through KEGG orthologs, so not all of it need apply to this organism.
Only part of this genome's gene assignments is listed here.
Class: Metabolism > Metabolism of cofactors and vitamins

## NAD biosynthesis, aspartate => quinolinate => NAD (module M00115, complete in this genome)
Step 1: L-Aspartate => Iminoaspartate. L-Aspartate + Oxygen <=> Iminoaspartate + Hydrogen peroxide (R00481, EC 1.4.3.16). Catalysed by L-aspartate oxidase: MARPU_08925.
Step 2: Iminoaspartate => Quinolinate. Quinolinate + 2 H2O + Orthophosphate <=> Iminoaspartate + Glycerone phosphate (R04292, EC 2.5.1.72). Catalysed by quinolinate synthase: MARPU_11150.
Step 3: Quinolinate => Nicotinate D-ribonucleotide. Nicotinate D-ribonucleotide + Diphosphate + CO2 <=> Quinolinate + 5-Phospho-alpha-D-ribose 1-diphosphate (R03348, EC 2.4.2.19). Catalysed by nicotinate-nucleotide pyrophosphorylase (carboxylating): MARPU_14405.
Step 4: Nicotinate D-ribonucleotide <=> Deamino-NAD+. ATP + Nicotinate D-ribonucleotide <=> Diphosphate + Deamino-NAD+ (R03005, EC 2.7.7.18). Catalysed by nicotinate-nucleotide adenylyltransferase: MARPU_00910.
Step 5: Deamino-NAD+ => NAD+. ATP + Deamino-NAD+ + L-Glutamine + H2O <=> AMP + Diphosphate + NAD+ + L-Glutamate (R00257, EC 6.3.5.1). Catalysed by NAD+ synthase (glutamine-hydrolysing): MARPU_10385.

## Further reactions
* Succinate semialdehyde => Succinate. Succinate semialdehyde + NAD+ + H2O <=> Succinate + NADH + H+ (R00713, EC 1.2.1.16). Catalysed by succinate-semialdehyde dehydrogenase / glutarate-semialdehyde dehydrogenase: MARPU_04280.
* Succinate semialdehyde => Succinate. Succinate semialdehyde + NADP+ + H2O <=> Succinate + NADPH + H+ (R00714, EC 1.2.1.16, 1.2.1.79). Catalysed by succinate-semialdehyde dehydrogenase / glutarate-semialdehyde dehydrogenase: MARPU_04280.
* Nicotinate D-ribonucleotide => Nicotinate D-ribonucleoside. Nicotinate D-ribonucleotide + H2O <=> Nicotinate D-ribonucleoside + Orthophosphate (R03346, EC 3.1.3.5). Catalysed by 5'-nucleotidase: MARPU_11105; 5'/3'-nucleotidase: surE (MARPU_02775); 5'-nucleotidase / UDP-sugar diphosphatase: MARPU_06115.
* Deamino-NAD+ => Nicotinate D-ribonucleotide. Deamino-NAD+ + H2O <=> AMP + Nicotinate D-ribonucleotide (R03004, EC 3.6.1.9). Catalysed by nucleoside triphosphate diphosphatase: MARPU_12015.
* NAD+ => Nicotinamide D-ribonucleotide. NAD+ + H2O <=> AMP + Nicotinamide D-ribonucleotide (R00103, EC 3.6.1.9). Catalysed by nucleoside triphosphate diphosphatase: MARPU_12015.
* Nicotinamide D-ribonucleotide <=> NAD+. ATP + Nicotinamide D-ribonucleotide <=> Diphosphate + NAD+ (R00137, EC 2.7.7.18). Catalysed by nicotinate-nucleotide adenylyltransferase: MARPU_00910.
* NAD+ => NADP+. ATP + NAD+ <=> ADP + NADP+ (R00104, EC 2.7.1.23). Catalysed by NAD+ kinase: MARPU_09870.
* NAD+ <=> NADP+. NADPH + NAD+ <=> NADP+ + NADH (R00112, EC 1.6.1.1). Catalysed by NAD(P) transhydrogenase: MARPU_10335.
* NAD+ <=> NADP+. NADPH + NAD+ + H+ <=> NADP+ + NADH + H+ (R13176, EC 7.1.1.1). Catalysed by proton-translocating NAD(P)+ transhydrogenase subunit alpha: MARPU_06515, MARPU_06520; proton-translocating NAD(P)+ transhydrogenase subunit beta: MARPU_06525.
* Nicotinamide D-ribonucleotide => Nicotinate D-ribonucleotide. Nicotinamide D-ribonucleotide + H2O <=> Nicotinate D-ribonucleotide + Ammonia (R02322, EC 3.5.1.42). Catalysed by nicotinamide-nucleotide amidase: MARPU_14760.
* Nicotinamide D-ribonucleotide => Nicotinamide-beta-riboside. Nicotinamide D-ribonucleotide + H2O <=> Nicotinamide-beta-riboside + Orthophosphate (R02323, EC 3.1.3.5). Catalysed by 5'-nucleotidase: MARPU_11105; 5'/3'-nucleotidase: surE; 5'-nucleotidase / UDP-sugar diphosphatase: MARPU_06115.

## Modules complete in this genome
* NAD biosynthesis, aspartate => quinolinate => NAD (M00115)
